# Cysteine and methionine metabolism - Alicycliphilus denitrificans BC
KEGG pathway adn00270
Organism: Alicycliphilus denitrificans BC (Prokaryotes > Bacteria > Betaproteobacteria > Alicycliphilus)
Derived from the reference map by orthology, which does not show that the pathway is active here.
Class: Metabolism > Amino acid metabolism

Cysteine and methionine are sulfur-containing amino acids. Cysteine is synthesized from serine through different pathways in different organism groups. In bacteria and plants, cysteine is converted from serine (via acetylserine) by transfer of hydrogen sulfide. In animals, methionine-derived homocysteine is used as sulfur source and its condensation product with serine (cystathionine) is converted to cysteine. Cysteine is metabolized to pyruvate in multiple routes. Methionine is an essential amino acid, which animals cannot synthesize. In bacteria and plants, methionine is synthesized from aspartate. S-Adenosylmethionine (SAM), synthesized from methionine and ATP, is a methyl group donor in many important transfer reactions including DNA methylation for regulation of gene expression. SAM may also be used to regenerate methionine in the methionine salvage pathway.

Cysteine biosynthesis, serine => cysteine (module M00021, complete in this genome)
Step 1: L-Serine <=> O-Acetyl-L-serine. L-Serine + Acetyl-CoA <=> O-Acetyl-L-serine + CoA (R00586, EC 2.3.1.30). Catalysed by serine O-acetyltransferase: Alide_1123.
Step 2: O-Acetyl-L-serine + Hydrogen sulfide => L-Cysteine. O-Acetyl-L-serine + Hydrogen sulfide <=> L-Cysteine + Acetate (R00897, EC 2.5.1.47). Catalysed by cysteine synthase: Alide_3737, Alide_1413, Alide_1351.

Methionine biosynthesis, aspartate => homoserine => methionine (module M00017, partly present)
Step 1: L-Aspartate => 4-Phospho-L-aspartate. ATP + L-Aspartate <=> ADP + 4-Phospho-L-aspartate (R00480, EC 2.7.2.4). Catalysed by aspartate kinase: Alide_2123.
Step 2: 4-Phospho-L-aspartate => L-Aspartate 4-semialdehyde. L-Aspartate 4-semialdehyde + Orthophosphate + NADP+ <=> 4-Phospho-L-aspartate + NADPH + H+ (R02291, EC 1.2.1.11). Catalysed by aspartate-semialdehyde dehydrogenase: Alide_3143.
Step 3: L-Aspartate 4-semialdehyde <=> L-Homoserine. L-Homoserine + NAD+ <=> L-Aspartate 4-semialdehyde + NADH + H+ (R01773, EC 1.1.1.3). Catalysed by homoserine dehydrogenase: Alide_0015, Alide_3272. Alternatively: L-Homoserine + NADP+ <=> L-Aspartate 4-semialdehyde + NADPH + H+ (R01775, EC 1.1.1.3). Catalysed by homoserine dehydrogenase: Alide_0015, Alide_3272.
Step 4: L-Homoserine <=> O-Succinyl-L-homoserine. Succinyl-CoA + L-Homoserine <=> CoA + O-Succinyl-L-homoserine (R01777, EC 2.3.1.46). Catalysed by homoserine O-acetyltransferase/O-succinyltransferase: Alide_4391.
Step 5: O-Succinyl-L-homoserine => L-Cystathionine. Reaction R03260. No gene is listed for this step.
Step 6: From the product of step 3: L-Homoserine => O-Phospho-L-homoserine. Reaction R01771. No gene is listed for this step.
Step 7: O-Phospho-L-homoserine => L-Cystathionine. Reaction R13363. No gene is listed for this step.
Step 8: L-Cystathionine => L-Homocysteine. L-Cystathionine + H2O <=> L-Homocysteine + Ammonia + Pyruvate (R01286, EC 4.4.1.13). Catalysed by cysteine-S-conjugate beta-lyase: Alide_2546.
Step 9: L-Homocysteine => L-Methionine. 5-Methyltetrahydrofolate + L-Homocysteine <=> Tetrahydrofolate + L-Methionine (R00946, EC 2.1.1.13). Catalysed by 5-methyltetrahydrofolate--homocysteine methyltransferase: Alide_0117, Alide_0204. Alternatively: 5-Methyltetrahydropteroyltri-L-glutamate + L-Homocysteine <=> Tetrahydropteroyltri-L-glutamate + L-Methionine (R04405, EC 2.1.1.14). Catalysed by 5-methyltetrahydropteroyltriglutamate--homocysteine methyltransferase: Alide_1896.

Methionine degradation (module M00035, partly present)
Step 1: L-Methionine => S-Adenosyl-L-methionine. Orthophosphate + Diphosphate + S-Adenosyl-L-methionine <=> ATP + L-Methionine + H2O (R00177, EC 2.5.1.6). Catalysed by S-adenosylmethionine synthetase: Alide_0821.
Step 2: S-Adenosyl-L-methionine => S-Adenosyl-L-homocysteine. S-Adenosyl-L-methionine + DNA cytosine <=> S-Adenosyl-L-homocysteine + 5-Methylcytosine in DNA (R04858, EC 2.1.1.37). Catalysed by DNA (cytosine-5)-methyltransferase 1: Alide_1236, Alide_3590.
Step 3: S-Adenosyl-L-homocysteine => L-Homocysteine. S-Adenosyl-L-homocysteine + H2O <=> Adenosine + L-Homocysteine (R00192, EC 3.13.2.1). Catalysed by adenosylhomocysteinase: Alide_0702.
Step 4: L-Serine + L-Homocysteine => L-Cystathionine. Reaction R01290. No gene is listed for this step.

Further reactions
  S-Adenosyl-L-methionine => S-Adenosylmethioninamine. S-Adenosyl-L-methionine + H+ <=> S-Adenosylmethioninamine + CO2 (R00178, EC 4.1.1.50). Catalysed by S-adenosylmethionine decarboxylase: Alide_0861.
  S-Adenosylmethioninamine => 5'-Methylthioadenosine. S-Adenosylmethioninamine + Putrescine <=> 5'-Methylthioadenosine + Spermidine (R01920, EC 2.5.1.16). Catalysed by spermidine synthase: Alide_0860, Alide_4356.
  5'-Methylthioadenosine => 5-Methylthio-D-ribose. 5'-Methylthioadenosine + H2O <=> Adenine + 5-Methylthio-D-ribose (R01401, EC 3.2.2.9). Catalysed by adenosylhomocysteine nucleosidase: Alide_4153.
  5'-Methylthioadenosine => S-Methyl-5-thio-D-ribose 1-phosphate. 5'-Methylthioadenosine + Orthophosphate <=> Adenine + S-Methyl-5-thio-D-ribose 1-phosphate (R01402, EC 2.4.2.28). Catalysed by purine-nucleoside/S-methyl-5'-thioadenosine phosphorylase / adenosine deaminase: Alide_2259.
  4-Methylthio-2-oxobutanoic acid => L-Methionine. 4-Methylthio-2-oxobutanoic acid + L-Glutamate <=> L-Methionine + 2-Oxoglutarate (R07396, EC 2.6.1.57). Catalysed by aromatic-amino-acid transaminase: Alide_2205.
  S-Adenosyl-L-homocysteine => S-Ribosyl-L-homocysteine. S-Adenosyl-L-homocysteine + H2O <=> S-Ribosyl-L-homocysteine + Adenine (R00194, EC 3.2.2.9). Catalysed by adenosylhomocysteine nucleosidase: Alide_4153.
  Methanethiol => L-Methionine. O-Acetyl-L-homoserine + Methanethiol <=> L-Methionine + Acetate (R00651, EC 2.5.1.49). Catalysed by O-acetylhomoserine (thiol)-lyase: Alide_2606, Alide_1925.
  L-Homoserine => O-Acetyl-L-homoserine. Acetyl-CoA + L-Homoserine <=> CoA + O-Acetyl-L-homoserine (R01776, EC 2.3.1.31). Catalysed by homoserine O-acetyltransferase/O-succinyltransferase: Alide_4391.
  O-Acetyl-L-homoserine => L-Homocysteine. O-Acetyl-L-homoserine + Hydrogen sulfide <=> L-Homocysteine + Acetate (R01287, EC 2.5.1.49). Catalysed by O-acetylhomoserine (thiol)-lyase: Alide_2606, Alide_1925.
  O-Acetyl-L-homoserine => L-Homocysteine. O-Acetyl-L-homoserine + Thiosulfate + Thioredoxin + H+ <=> L-Homocysteine + Sulfite + Thioredoxin disulfide + Acetate (R02026). Catalysed by O-acetylhomoserine (thiol)-lyase: Alide_2606, Alide_1925.
  2-Oxobutanoate <=> (S)-2-Aminobutanoate. (S)-2-Aminobutanoate + 2-Oxoglutarate <=> 2-Oxobutanoate + L-Glutamate (R10991, EC 2.6.1.42). Catalysed by branched-chain amino acid aminotransferase: Alide_0297.
  (S)-2-Aminobutanoate => gamma-L-Glutamyl-L-2-aminobutyrate. ATP + L-Glutamate + (S)-2-Aminobutanoate <=> ADP + Orthophosphate + gamma-L-Glutamyl-L-2-aminobutyrate (R10993, EC 6.3.2.2). Catalysed by glutamate---cysteine ligase: Alide_4101, Alide_2008.
  gamma-L-Glutamyl-L-2-aminobutyrate => Ophthalmate. ATP + gamma-L-Glutamyl-L-2-aminobutyrate + Glycine <=> ADP + Orthophosphate + Ophthalmate (R10994, EC 6.3.2.3). Catalysed by glutathione synthase: Alide_4098.
  O-Succinyl-L-homoserine => L-Homocysteine. O-Succinyl-L-homoserine + Hydrogen sulfide <=> L-Homocysteine + Succinate (R01288, EC 2.5.1.-). Catalysed by O-succinylhomoserine sulfhydrylase: Alide_1514.
  L-Cysteine <=> Pyruvate. L-Cysteine + H2O <=> Hydrogen sulfide + Pyruvate + Ammonia (R00782, EC 4.4.1.13). Catalysed by cysteine-S-conjugate beta-lyase: Alide_2546.
  3-Sulfino-L-alanine => 3-Sulfinylpyruvate. 3-Sulfino-L-alanine + 2-Oxoglutarate <=> 3-Sulfinylpyruvate + L-Glutamate (R02619, EC 2.6.1.1). Catalysed by aspartate aminotransferase: Alide_0996, Alide_1731.
  Mercaptopyruvate => Pyruvate. Mercaptopyruvate + Thioredoxin <=> Hydrogen sulfide + Pyruvate + Thioredoxin disulfide (R03105, EC 2.8.1.2). Catalysed by thiosulfate/3-mercaptopyruvate sulfurtransferase: Alide_1920, Alide_1111.
  L-Cysteine <=> Mercaptopyruvate. L-Cysteine + 2-Oxoglutarate <=> Mercaptopyruvate + Glutamate (R00896, EC 2.6.1.1). Catalysed by aspartate aminotransferase: Alide_0996, Alide_1731.
  L-Cysteate <=> 3-Sulfopyruvate. L-Cysteate + 2-Oxoglutarate <=> 3-Sulfopyruvate + L-Glutamate (R02433, EC 2.6.1.1). Catalysed by aspartate aminotransferase: Alide_0996, Alide_1731.
  L-Cystine => Thiocysteine. L-Cystine + H2O <=> Pyruvate + Ammonia + Thiocysteine (R02408, EC 4.4.1.13). Catalysed by cysteine-S-conjugate beta-lyase: Alide_2546.
  L-Serine => Dehydroalanine. L-Serine <=> Dehydroalanine + H2O (R00590, EC 4.3.1.17). Catalysed by L-serine dehydratase: Alide_0131.
  O-Phospho-L-serine <=> 3-Phosphonooxypyruvate. O-Phospho-L-serine + 2-Oxoglutarate <=> 3-Phosphonooxypyruvate + L-Glutamate (R04173, EC 2.6.1.52). Catalysed by phosphoserine aminotransferase: Alide_1854.
  3-Phosphonooxypyruvate <=> 3-Phospho-D-glycerate. 3-Phospho-D-glycerate + NAD+ <=> 3-Phosphonooxypyruvate + NADH + H+ (R01513, EC 1.1.1.95). Catalysed by D-3-phosphoglycerate dehydrogenase / 2-oxoglutarate reductase: Alide_0349, Alide_0949, Alide_2176.
  O-Phospho-L-serine => L-Cysteine. O-Phospho-L-serine + Hydrogen sulfide <=> L-Cysteine + Orthophosphate (R07274, EC 2.5.1.47). Catalysed by cysteine synthase: Alide_3737, Alide_1413, Alide_1351.
  O-Acetyl-L-serine => S-Sulfo-L-cysteine. O-Acetyl-L-serine + Thiosulfate <=> S-Sulfo-L-cysteine + Acetate (R03132, EC 2.5.1.144). Catalysed by S-sulfo-L-cysteine synthase (O-acetyl-L-serine-dependent): Alide_2824.
  (2R)-3-Sulfolactate <=> 3-Sulfopyruvate. (2R)-3-Sulfolactate + NAD+ <=> 3-Sulfopyruvate + NADH + H+ (R07136, EC 1.1.1.37). Catalysed by malate dehydrogenase: Alide_1963.

Modules complete in this genome
  Cysteine biosynthesis, serine => cysteine (M00021)
